A KEGG organism pathway
Organism: Salinisphaera sp. LB1 (Prokaryotes > Bacteria > other Gammaproteobacteria > Salinisphaera)
The steps and any description are KEGG's general ones. This genome's genes are matched to them by orthology.

Reaction sequence 1 (genes listed for only part of it)
Step 1: Acetyl-CoA <=> Acetoacetyl-CoA. 2 Acetyl-CoA <=> CoA + Acetoacetyl-CoA (R00238, EC 2.3.1.9). Catalysed by acetyl-CoA C-acetyltransferase: SALB1_2681, SALB1_1680, SALB1_0880, SALB1_0121.
Step 2: Acetoacetyl-CoA + Acetyl-CoA => (S)-3-Hydroxy-3-methylglutaryl-CoA. (S)-3-Hydroxy-3-methylglutaryl-CoA + CoA <=> Acetyl-CoA + H2O + Acetoacetyl-CoA (R01978, EC 2.3.3.10). Catalysed by hydroxymethylglutaryl-CoA synthase: SALB1_2163.
Step 3: (S)-3-Hydroxy-3-methylglutaryl-CoA => (R)-Mevalonate. Reaction R02082. No gene is listed for this step.
Step 4: (R)-Mevalonate => (R)-5-Phosphomevalonate. Reaction R02245. No gene is listed for this step.
Step 5: (R)-5-Phosphomevalonate => (R)-5-Diphosphomevalonate. ATP + (R)-5-Phosphomevalonate <=> ADP + (R)-5-Diphosphomevalonate (R03245, EC 2.7.4.2). Catalysed by phosphomevalonate kinase: SALB1_2161.
Step 6: (R)-5-Diphosphomevalonate => Isopentenyl diphosphate. ATP + (R)-5-Diphosphomevalonate <=> ADP + Orthophosphate + Isopentenyl diphosphate + CO2 (R01121, EC 4.1.1.33). Catalysed by diphosphomevalonate decarboxylase: SALB1_2162.
Step 7: Isopentenyl diphosphate <=> Dimethylallyl diphosphate (R01123, EC 5.3.3.2). Catalysed by isopentenyl-diphosphate Delta-isomerase: SALB1_2159.

Further reactions
(S)-3-Hydroxy-3-methylglutaryl-CoA <=> (R)-Mevalonate. (R)-Mevalonate + CoA + 2 NAD+ <=> (S)-3-Hydroxy-3-methylglutaryl-CoA + 2 NADH + 2 H+ (R02081, EC 1.1.1.88). Catalysed by hydroxymethylglutaryl-CoA reductase: SALB1_2160.
trans,trans-Farnesyl diphosphate => di-trans,poly-cis-Undecaprenyl diphosphate. trans,trans-Farnesyl diphosphate + 8 Isopentenyl diphosphate <=> di-trans,poly-cis-Undecaprenyl diphosphate + 8 Diphosphate (R06447, EC 2.5.1.31). Catalysed by undecaprenyl diphosphate synthase: SALB1_2845.
trans,trans-Farnesyl diphosphate => all-trans-Octaprenyl diphosphate. trans,trans-Farnesyl diphosphate + 5 Isopentenyl diphosphate <=> all-trans-Octaprenyl diphosphate + 5 Diphosphate (R09248, EC 2.5.1.90). Catalysed by octaprenyl-diphosphate synthase: SALB1_2809.

Name of this pathway: Terpenoid backbone biosynthesis - Salinisphaera sp. LB1
KEGG pathway saln00900
Class: Metabolism > Metabolism of terpenoids and polyketides
